Regulon: Thhalv10020717m.g targets
Species: Eutrema salsugineum
Database: PlantRegMap
Method: promoter motif matches that lie in conserved elements or pass the FunTFBS conservation filter

Targets with a functional binding site (FunTFBS) (100):
Thhalv10017034m.g, Thhalv10006957m.g, Thhalv10026855m.g, Thhalv10000042m.g, Thhalv10028235m.g, Thhalv10006940m.g, Thhalv10015654m.g, Thhalv10004800m.g, Thhalv10011063m.g, Thhalv10023337m.g, Thhalv10022301m.g, Thhalv10017878m.g, Thhalv10002754m.g, Thhalv10027940m.g, Thhalv10021097m.g, Thhalv10019679m.g, Thhalv10025118m.g, Thhalv10019640m.g, Thhalv10027244m.g, Thhalv10029295m.g, Thhalv10009907m.g, Thhalv10017592m.g, Thhalv10006560m.g, Thhalv10005774m.g, Thhalv10020627m.g,
Thhalv10027722m.g, Thhalv10001561m.g, Thhalv10005513m.g, Thhalv10023213m.g, Thhalv10009109m.g, Thhalv10023177m.g, Thhalv10019918m.g, Thhalv10015488m.g, Thhalv10011672m.g, Thhalv10022270m.g, Thhalv10022793m.g, Thhalv10020581m.g, Thhalv10022328m.g, Thhalv10017418m.g, Thhalv10011189m.g, Thhalv10006679m.g, Thhalv10017566m.g, Thhalv10019021m.g, Thhalv10000679m.g, Thhalv10005866m.g, Thhalv10016341m.g, Thhalv10007334m.g, Thhalv10006081m.g, Thhalv10002839m.g, Thhalv10016337m.g,
Thhalv10007842m.g, Thhalv10016363m.g, Thhalv10019133m.g, Thhalv10007736m.g, Thhalv10005290m.g, Thhalv10015345m.g, Thhalv10028748m.g, Thhalv10027494m.g, Thhalv10013008m.g, Thhalv10016300m.g, Thhalv10008032m.g, Thhalv10001001m.g, Thhalv10002947m.g, Thhalv10002347m.g, Thhalv10013280m.g, Thhalv10005409m.g, Thhalv10005354m.g, Thhalv10029292m.g, Thhalv10018178m.g, Thhalv10014272m.g, Thhalv10015678m.g, Thhalv10021930m.g, Thhalv10017563m.g, Thhalv10017644m.g, Thhalv10024958m.g,
Thhalv10010945m.g, Thhalv10012173m.g, Thhalv10015404m.g, Thhalv10004003m.g, Thhalv10009929m.g, Thhalv10015823m.g, Thhalv10019315m.g, Thhalv10021600m.g, Thhalv10009583m.g, Thhalv10007909m.g, Thhalv10008654m.g, Thhalv10019788m.g, Thhalv10016224m.g, Thhalv10023129m.g, Thhalv10020532m.g, Thhalv10014999m.g, Thhalv10014366m.g, Thhalv10000560m.g, Thhalv10020193m.g, Thhalv10008745m.g, Thhalv10009642m.g, Thhalv10019527m.g, Thhalv10002484m.g, Thhalv10008979m.g, Thhalv10015830m.g

Targets with a motif in a conserved element (245):
Thhalv10000421m.g, Thhalv10000603m.g, Thhalv10000798m.g, Thhalv10001174m.g, Thhalv10001285m.g, Thhalv10001302m.g, Thhalv10001771m.g, Thhalv10002285m.g, Thhalv10002455m.g, Thhalv10002469m.g, Thhalv10002481m.g, Thhalv10002987m.g, Thhalv10003126m.g, Thhalv10003415m.g, Thhalv10003577m.g, Thhalv10003597m.g, Thhalv10003709m.g, Thhalv10003718m.g, Thhalv10003869m.g, Thhalv10004330m.g, Thhalv10004369m.g, Thhalv10004811m.g, Thhalv10005007m.g, Thhalv10005067m.g, Thhalv10005191m.g,
Thhalv10005255m.g, Thhalv10005335m.g, Thhalv10005433m.g, Thhalv10005548m.g, Thhalv10005554m.g, Thhalv10005581m.g, Thhalv10005815m.g, Thhalv10005874m.g, Thhalv10005888m.g, Thhalv10006077m.g, Thhalv10006130m.g, Thhalv10006577m.g, Thhalv10007002m.g, Thhalv10007205m.g, Thhalv10007282m.g, Thhalv10007490m.g, Thhalv10007594m.g, Thhalv10007603m.g, Thhalv10007622m.g, Thhalv10007833m.g, Thhalv10007976m.g, Thhalv10008196m.g, Thhalv10008249m.g, Thhalv10008283m.g, Thhalv10008736m.g,
Thhalv10008760m.g, Thhalv10008871m.g, Thhalv10009145m.g, Thhalv10009217m.g, Thhalv10009453m.g, Thhalv10009454m.g, Thhalv10009513m.g, Thhalv10009533m.g, Thhalv10009687m.g, Thhalv10009737m.g, Thhalv10009812m.g, Thhalv10009852m.g, Thhalv10009909m.g, Thhalv10010127m.g, Thhalv10010133m.g, Thhalv10010147m.g, Thhalv10010244m.g, Thhalv10010248m.g, Thhalv10010308m.g, Thhalv10010492m.g, Thhalv10010542m.g, Thhalv10010717m.g, Thhalv10011011m.g, Thhalv10011057m.g, Thhalv10011259m.g,
Thhalv10011369m.g, Thhalv10011678m.g, Thhalv10011807m.g, Thhalv10011917m.g, Thhalv10012092m.g, Thhalv10012102m.g, Thhalv10012251m.g, Thhalv10012382m.g, Thhalv10012422m.g, Thhalv10012474m.g, Thhalv10012505m.g, Thhalv10012529m.g, Thhalv10012576m.g, Thhalv10012600m.g, Thhalv10012673m.g, Thhalv10012875m.g, Thhalv10012943m.g, Thhalv10013054m.g, Thhalv10013113m.g, Thhalv10013152m.g, Thhalv10013236m.g, Thhalv10013240m.g, Thhalv10013331m.g, Thhalv10013365m.g, Thhalv10013523m.g,
Thhalv10013549m.g, Thhalv10013637m.g, Thhalv10013758m.g, Thhalv10014047m.g, Thhalv10014060m.g, Thhalv10014066m.g, Thhalv10014685m.g, Thhalv10014837m.g, Thhalv10014884m.g, Thhalv10014943m.g, Thhalv10014959m.g, Thhalv10015114m.g, Thhalv10015291m.g, Thhalv10015431m.g, Thhalv10015448m.g, Thhalv10015474m.g, Thhalv10015529m.g, Thhalv10015615m.g, Thhalv10015617m.g, Thhalv10015775m.g, Thhalv10015806m.g, Thhalv10015832m.g, Thhalv10015833m.g, Thhalv10015988m.g, Thhalv10016097m.g,
Thhalv10016308m.g, Thhalv10016578m.g, Thhalv10016753m.g, Thhalv10016972m.g, Thhalv10016999m.g, Thhalv10017011m.g, Thhalv10017124m.g, Thhalv10017245m.g, Thhalv10017248m.g, Thhalv10017489m.g, Thhalv10017658m.g, Thhalv10017852m.g, Thhalv10017867m.g, Thhalv10017953m.g, Thhalv10017973m.g, Thhalv10018106m.g, Thhalv10018151m.g, Thhalv10018168m.g, Thhalv10018259m.g, Thhalv10018455m.g, Thhalv10018505m.g, Thhalv10018672m.g, Thhalv10018721m.g, Thhalv10018832m.g, Thhalv10018872m.g,
Thhalv10019233m.g, Thhalv10019408m.g, Thhalv10019436m.g, Thhalv10019652m.g, Thhalv10019881m.g, Thhalv10019954m.g, Thhalv10020132m.g, Thhalv10020212m.g, Thhalv10020240m.g, Thhalv10020256m.g, Thhalv10020284m.g, Thhalv10020372m.g, Thhalv10020444m.g, Thhalv10020457m.g, Thhalv10020580m.g, Thhalv10020656m.g, Thhalv10020717m.g, Thhalv10020745m.g, Thhalv10020764m.g, Thhalv10020836m.g, Thhalv10021052m.g, Thhalv10021094m.g, Thhalv10021308m.g, Thhalv10021402m.g, Thhalv10021429m.g,
Thhalv10021442m.g, Thhalv10021469m.g, Thhalv10021645m.g, Thhalv10021719m.g, Thhalv10021731m.g, Thhalv10021824m.g, Thhalv10021928m.g, Thhalv10022078m.g, Thhalv10022099m.g, Thhalv10022138m.g, Thhalv10022283m.g, Thhalv10022366m.g, Thhalv10022372m.g, Thhalv10022380m.g, Thhalv10022422m.g, Thhalv10022869m.g, Thhalv10022958m.g, Thhalv10022990m.g, Thhalv10022991m.g, Thhalv10023097m.g, Thhalv10023186m.g, Thhalv10023187m.g, Thhalv10023270m.g, Thhalv10023352m.g, Thhalv10023498m.g,
Thhalv10023767m.g, Thhalv10023780m.g, Thhalv10023810m.g, Thhalv10024006m.g, Thhalv10024369m.g, Thhalv10024426m.g, Thhalv10024427m.g, Thhalv10024498m.g, Thhalv10024591m.g, Thhalv10024599m.g, Thhalv10024619m.g, Thhalv10025272m.g, Thhalv10025289m.g, Thhalv10025308m.g, Thhalv10025403m.g, Thhalv10025785m.g, Thhalv10025810m.g, Thhalv10026008m.g, Thhalv10026018m.g, Thhalv10026403m.g, Thhalv10026415m.g, Thhalv10026789m.g, Thhalv10026809m.g, Thhalv10026873m.g, Thhalv10026930m.g,
Thhalv10027003m.g, Thhalv10027066m.g, Thhalv10027129m.g, Thhalv10027133m.g, Thhalv10027273m.g, Thhalv10027332m.g, Thhalv10027347m.g, Thhalv10027534m.g, Thhalv10027536m.g, Thhalv10028030m.g, Thhalv10028112m.g, Thhalv10028139m.g, Thhalv10028148m.g, Thhalv10028149m.g, Thhalv10028507m.g, Thhalv10029282m.g, Thhalv10029291m.g, Thhalv10029359m.g, Thhalv10029480m.g, Thhalv10029488m.g
